Clusters of the STRING functional association network
Organism: Acinetobacter ursingii
Each line gives the genes, then the name.

CJ183_07740, CJ183_07720, CJ183_07715, CJ183_07710, C5B41_00015 -> Mixed, incl. Telomere recombination, and Polypeptide deformylase
CJ183_16155, CJ183_00660, CJ183_05695, CJ183_05710, CJ183_02895, CJ183_16350, CJ183_11080, lolA, CJ183_01145, lolD, CJ183_01125, CJ183_09390, CJ183_03860, lpxC, CJ183_04190, lpxB, kdsB, lpxK, C5B41_10165, C5B41_10170, CJ183_17335, CJ183_14465, CJ183_14470, CJ183_14475, CJ183_02235, GCA_000934145_02282, C5B41_13220, CJ183_02220, CJ183_02215, CJ183_02110, GCA_000934145_02654, CJ183_15330, lpxA, fabZ, CJ183_15485, bamA, C5B41_05640, CJ183_17360, C5B41_05630, lptB, CJ183_17390, lptC, CJ183_17405, CJ183_17410, CJ183_10525, CJ183_10520, GCA_000934145_02960, GCA_000934145_02961, tolB, CJ183_10505 -> Lipopolysaccharide biosynthesis, and Macromolecule localization
CJ183_16155, CJ183_00660, CJ183_02895, CJ183_16350, CJ183_11080, lolA, lolD, CJ183_01125, CJ183_09390, CJ183_03860, C5B41_10165, C5B41_10170, CJ183_14465, CJ183_14470, CJ183_14475, CJ183_02235, GCA_000934145_02282, C5B41_13220, CJ183_02220, CJ183_02215, bamA, CJ183_10525, CJ183_10520, GCA_000934145_02960, GCA_000934145_02961, tolB, CJ183_10505 -> Mixed, incl. Protein transport, and Protein insertion into membrane
CJ183_16350, C5B41_10165, C5B41_10170, CJ183_14465, CJ183_14470, CJ183_14475, CJ183_02235, GCA_000934145_02282, C5B41_13220, CJ183_02220, CJ183_02215, CJ183_10525, CJ183_10520, GCA_000934145_02960, GCA_000934145_02961, tolB, CJ183_10505 -> Mixed, incl. MotA/TolQ/ExbB proton channel family, and Biopolymer transport protein ExbD/TolR
CJ183_16350, C5B41_10165, C5B41_10170, CJ183_14465, CJ183_14470, CJ183_14475, CJ183_10525, CJ183_10520, GCA_000934145_02960, GCA_000934145_02961, tolB, CJ183_10505 -> Mixed, incl. Protein import, and Biopolymer transport protein ExbD/TolR
CJ183_10520, GCA_000934145_02960, GCA_000934145_02961, tolB, CJ183_10505 -> Protein import, and Biopolymer transport protein ExbD/TolR
CJ183_16350, C5B41_10165, C5B41_10170, CJ183_14465, CJ183_14470, CJ183_14475 -> Energy transducer activity, and MotA/TolQ/ExbB proton channel family
tuf, GCA_000934145_00077, fusA, rpsG, rpsL, rpmF, rpmE, rplK, CJ183_04780, rplJ, rplL, CJ183_19950, rplS, rpsJ, rplC, rplD, rplW, rplB, rpsS, rplV, rpsC, rplP, rpmC, CJ183_06720, CJ183_06725, rplX, CJ183_06735, GCA_000934145_00766, rpsH, CJ183_06750, rplR, rpsE, rpmD, rplO, secY, C5B41_14285, GCA_000934145_00775, rpsK, rpsD, CJ183_06810, CJ183_00600, rpmA, rplU, efp, CJ183_09810, rplM, GCA_000934145_01922, CJ183_15005, rpmB, rpmG, infA, CJ183_01590, CJ183_15420, rpsF, rpsR, rplI, GCA_000934145_02795, tsf, rpsB -> Ribosome
CJ183_02235, GCA_000934145_02282, C5B41_13220, CJ183_02220, CJ183_02215 -> Mixed, incl. Energy transducer activity, and MotA/TolQ/ExbB proton channel family
CJ183_00660, CJ183_11080, lolA, lolD, CJ183_01125, CJ183_09390, bamA -> Lipoprotein transport, and Bam protein complex
GCA_000934145_00077, fusA, rpsG, rpsL, rpmF, rplK, CJ183_04780, rplJ, rplL, CJ183_19950, rplS, rpsJ, rplC, rplD, rplW, rplB, rpsS, rplV, rpsC, rplP, rpmC, CJ183_06720, CJ183_06725, rplX, CJ183_06735, GCA_000934145_00766, CJ183_06750, rplR, rpsE, rpmD, rplO, secY, C5B41_14285, GCA_000934145_00775, rpsK, rpsD, CJ183_06810, CJ183_00600, rpmA, rplU, efp, CJ183_09810, rplM, GCA_000934145_01922, CJ183_15005, rpmB, rpmG, CJ183_01590, CJ183_15420, rpsF, rpsR, rplI, GCA_000934145_02795, rpsB -> Ribosome
CJ183_05695, CJ183_05710, CJ183_01145, lpxC, CJ183_04190, lpxB, kdsB, lpxK, CJ183_17335, CJ183_02110, GCA_000934145_02654, CJ183_15330, lpxA, fabZ, CJ183_15485, C5B41_05640, CJ183_17360, C5B41_05630, lptB, CJ183_17390, lptC, CJ183_17405, CJ183_17410 -> Lipopolysaccharide biosynthesis, and Lipopolysaccharide transport
lpxC, CJ183_04190, lpxB, kdsB, lpxK, GCA_000934145_02654, CJ183_15330, lpxA, fabZ, CJ183_15485, CJ183_17405, CJ183_17410 -> Lipopolysaccharide biosynthesis
lpxC, lpxB, CJ183_15330, lpxA, fabZ, CJ183_15485 -> Lipid A biosynthesis, and Extrinsic component of membrane
CJ183_04190, kdsB, lpxK, GCA_000934145_02654, CJ183_17405, CJ183_17410 -> Lipopolysaccharide biosynthesis
fusA, rpsG, rpsL, rpmF, rplK, CJ183_04780, rplJ, rplL, CJ183_19950, rplS, rpsJ, rplC, rplD, rplW, rplB, rpsS, rplV, rpsC, rplP, rpmC, CJ183_06720, CJ183_06725, rplX, CJ183_06735, GCA_000934145_00766, CJ183_06750, rplR, rpsE, rpmD, rplO, secY, C5B41_14285, GCA_000934145_00775, rpsK, rpsD, CJ183_06810, rpmA, rplU, CJ183_09810, rplM, GCA_000934145_01922, CJ183_15005, CJ183_01590, CJ183_15420, rpsF, rpsR, rplI, GCA_000934145_02795, rpsB -> Ribosome
CJ183_05695, CJ183_05710, lptB, CJ183_17390, lptC -> Lipopolysaccharide transport
fusA, rplK, CJ183_04780, rplJ, rplL, rplC, rplD, rplW, rplB, rpsS, rplV, rplP, rpmC, CJ183_06725, rplX, CJ183_06735, GCA_000934145_00766, CJ183_06750, rplR, rpsE, rpmD, rplO, secY, GCA_000934145_00775, rpsD, CJ183_06810, rplM -> Ribosome
ispH, CJ183_10970, C5B41_10065, rpsA, GCA_000934145_01521, CJ183_19095, CJ183_19100, CJ183_19110, CJ183_19125, CJ183_19130, CJ183_19140, CJ183_07270, C5B41_10130, CJ183_07255, CJ183_07210, C5B41_10180, CJ183_07195, CJ183_07190, CJ183_07180, CJ183_07175 -> Mixed, incl. Type II protein secretion system complex, and Gram-negative-bacterium-type cell outer membrane assembly
CJ183_19095, CJ183_19100, CJ183_19110, CJ183_19125, CJ183_19130, CJ183_19140, CJ183_07270 -> Type II protein secretion system complex, and Adenosine to inosine editing
rplC, rplD, rplW, rplB, rpsS, rplV, rplP, rpmC, CJ183_06725, rplX, CJ183_06735, GCA_000934145_00766, CJ183_06750, rplR, rpsE, rpmD, rplO, secY, GCA_000934145_00775, rplM -> Ribosome
CJ183_10970, C5B41_10130, CJ183_07255, CJ183_07210, C5B41_10180 -> TatD related DNase, and Chromosome segregation
rplC, rplD, rplW, rplB, rplV, rplP, rpmC, rplX, CJ183_06750, rplO, rplM -> Ribosomal protein
CJ183_14690, CJ183_12240, CJ183_12235, C5B41_00850, GCA_000934145_00236, C5B41_06650, C5B41_06645, CJ183_05690, CJ183_05725, CJ183_08595, fur, trxB, GCA_000934145_01111, gshA, CJ183_03950, CJ183_03960, CJ183_03965, gshB, C5B41_15335, C5B41_00120, CJ183_07785, CJ183_07025, CJ183_06975, CJ183_06915, GCA_000934145_01587, C5B41_10785, CJ183_17280, GCA_000934145_01683, C5B41_09725, CJ183_20020, trxA, GCA_000934145_01949, CJ183_08875, CJ183_08855, CJ183_08850, CJ183_08845, msrA, CJ183_01955, CJ183_01875, CJ183_14220 -> Mixed, incl. Glutathione metabolism, and Response to reactive oxygen species
C5B41_06650, C5B41_06645, CJ183_05690, CJ183_05725, CJ183_08595, gshA, CJ183_03950, CJ183_03960, CJ183_03965, gshB, C5B41_15335, C5B41_00120, CJ183_07785, CJ183_07025, CJ183_06915, GCA_000934145_01587, C5B41_10785, CJ183_17280, C5B41_09725, CJ183_20020, GCA_000934145_01949, msrA, CJ183_14220 -> Glutathione metabolism, and Oxidoreductase activity, acting on a sulfur group of donors, disulfide as acceptor
C5B41_06650, C5B41_06645, CJ183_05690, CJ183_05725, CJ183_08595, gshA, CJ183_03965, gshB, C5B41_15335, C5B41_00120, CJ183_07785, CJ183_07025, CJ183_06915, C5B41_09725, CJ183_20020, GCA_000934145_01949, CJ183_14220 -> Glutathione metabolism, and Tail specific protease
CJ183_05690, CJ183_08595, gshA, CJ183_03965, gshB, C5B41_15335, C5B41_00120, CJ183_07785, CJ183_07025, CJ183_06915, GCA_000934145_01949, CJ183_14220 -> Glutathione metabolism
rplW, rplV, rpmC, rplX, CJ183_06750 -> Mixed, incl. KOW (Kyprides, Ouzounis, Woese) motif., and Large ribosomal subunit
CJ183_03965, C5B41_15335, C5B41_00120, CJ183_07785, CJ183_14220 -> Glutathione S-transferase, C-terminal domain, and Glutathione transferase activity
CJ183_05690, CJ183_08595, gshA, gshB, GCA_000934145_01949 -> Glutathione biosynthesis, and Aminopeptidase
CJ183_03950, CJ183_03960, GCA_000934145_01587, C5B41_10785, CJ183_17280, msrA -> Mixed, incl. Oxidoreductase activity, acting on a sulfur group of donors, disulfide as acceptor, and Thioredoxin
CJ183_14690, fur, trxB, GCA_000934145_01111, CJ183_06975, GCA_000934145_01683, trxA, CJ183_08875, CJ183_08855, CJ183_08850, CJ183_08845, CJ183_01955, CJ183_01875 -> Response to reactive oxygen species, and C-terminal domain of 1-Cys peroxiredoxin
CJ183_14690, trxB, GCA_000934145_01683, trxA, CJ183_01875 -> Pyridine nucleotide-disulphide oxidoreductase, and Disulfide bond
CJ183_20400, CJ183_20260, CJ183_00825, accB, CJ183_18825, CJ183_08645, mdh, lipB, CJ183_00405, sucC, CJ183_00390, CJ183_00385, CJ183_00375, sdhB, CJ183_00365, CJ183_00355, GCA_000934145_00864, gltA, CJ183_10660, gabD, CJ183_01165, aceE, CJ183_04100, CJ183_04225, CJ183_07990, CJ183_10115, CJ183_07030, CJ183_03090, CJ183_03115, CJ183_03125, accA, C5B41_05175, GCA_000934145_01989, CJ183_08155, CJ183_08165, prpB, CJ183_08190, CJ183_08305, CJ183_08330, CJ183_07325, CJ183_08825, CJ183_06115, CJ183_06045, CJ183_18505, fumC, CJ183_12905, CJ183_13650, CJ183_18350, lipA -> Citrate cycle (TCA cycle), and Propanoate metabolism
CJ183_20400, CJ183_20260, CJ183_00825, accB, CJ183_18825, CJ183_08645, mdh, lipB, CJ183_00405, sucC, CJ183_00390, CJ183_00385, CJ183_00375, sdhB, CJ183_00365, CJ183_00355, GCA_000934145_00864, gltA, CJ183_10660, gabD, aceE, CJ183_04100, CJ183_04225, CJ183_07990, CJ183_10115, CJ183_07030, CJ183_03090, CJ183_03115, CJ183_03125, accA, CJ183_08305, CJ183_08330, CJ183_07325, CJ183_08825, CJ183_06115, CJ183_06045, CJ183_18505, fumC, CJ183_12905, CJ183_13650, CJ183_18350, lipA -> Citrate cycle (TCA cycle), and Pyruvate metabolism
CJ183_20260, CJ183_00825, mdh, lipB, CJ183_00405, sucC, CJ183_00390, CJ183_00385, CJ183_00375, sdhB, CJ183_00365, CJ183_00355, GCA_000934145_00864, gltA, CJ183_10660, gabD, aceE, CJ183_04100, CJ183_07990, CJ183_10115, CJ183_07030, CJ183_03090, CJ183_08305, CJ183_08330, CJ183_07325, CJ183_18505, fumC, CJ183_12905, CJ183_18350, lipA -> Citrate cycle (TCA cycle), and Protein lipoylation
CJ183_00825, mdh, CJ183_00405, sucC, sdhB, CJ183_00365, CJ183_00355, GCA_000934145_00864, gltA, CJ183_10660, gabD, CJ183_07990, CJ183_10115, CJ183_07030, CJ183_03090, CJ183_08305, CJ183_08330, fumC, CJ183_12905, CJ183_18350 -> Tricarboxylic acid cycle, and Malic enzyme activity
CJ183_00825, mdh, gltA, CJ183_10660, CJ183_07990, CJ183_10115, CJ183_03090, CJ183_08305, CJ183_08330, fumC, CJ183_12905, CJ183_18350 -> Tricarboxylic acid cycle, and Malic enzyme activity
mdh, CJ183_07990, CJ183_03090, fumC, CJ183_18350 -> Malate metabolic process, and Fumarate hydratase activity
gltA, CJ183_10660, CJ183_08305, CJ183_08330, CJ183_12905 -> Isocitrate dehydrogenase (NADP+) activity, and Aconitate hydratase activity
